Lactucaxanthin biosynthesis

Organism: Papaver somniferum
Source: Plant Reactome R-PSO-1119492; GO: xanthophyll biosynthetic process (GO:0016123)

Inferred computationally, by protein orthology, from the curated rice pathway; names of forms and residue numbers follow that pathway's proteins.

Part of: Secondary metabolism

Steps in order:

Reaction 1: epsilon-ring hydroxylase
epsilon-carotene + O2 + hydrogen donor -> epsilon,epsilon-carotene-3-diol + H2O + hydrogen acceptor
Location: cytosol
Catalyst: Homologues of epsilon hydroxylase (LOC_OS10G39930.1)
Where:
  Homologues of epsilon hydroxylase (LOC_OS10G39930.1) = any of C5167_033835, LOC113313399
Next: step 2

Reaction 2: epsilon-ring hydroxylase
epsilon,epsilon-carotene-3-diol + O2 + hydrogen donor -> lactucaxanthin + H2O + hydrogen acceptor
Location: cytosol
Catalyst: Homologues of epsilon hydroxylase (LOC_OS10G39930.1)

Genes (2): C5167_033835, LOC113313399